L-histidine biosynthesis in Paramaledivibacter caminithermalis DSM 15212

Class: Amino-acid biosynthesis. Proteins placed by automatic annotation (unreviewed entries).

Sub-pathway: L-histidine from 5-phospho-alpha-D-ribose 1-diphosphate
Step 1 of 9: ATP phosphoribosyltransferase (EC 2.4.2.17). Genes: hisG (SAMN02745912_00329, A0A1M6K971)
  1-(5-phospho-beta-D-ribosyl)-ATP + diphosphate = 5-phospho-alpha-D-ribose 1-diphosphate + ATP [RHEA:18473]
Step 3 of 9: phosphoribosyl-AMP cyclohydrolase (EC 3.5.4.19); phosphoribosyl-ATP diphosphatase (EC 3.6.1.31). Genes: hisI (SAMN02745912_00336, A0A1M6K9N2)
  1-(5-phospho-beta-D-ribosyl)-5'-AMP + H2O = 1-(5-phospho-beta-D-ribosyl)-5-[(5-phospho-beta-D-ribosylamino)methylideneamino]imidazole-4-carboxamide [RHEA:20049]
  1-(5-phospho-beta-D-ribosyl)-ATP + H2O = 1-(5-phospho-beta-D-ribosyl)-5'-AMP + diphosphate + H(+) [RHEA:22828]
Step 4 of 9: 1-(5-phosphoribosyl)-5-[(5-phosphoribosylamino)methylideneamino]imidazole-4-carboxamide isomerase (EC 5.3.1.16). Genes: hisA (SAMN02745912_00334, A0A1M6K9K5)
  1-(5-phospho-beta-D-ribosyl)-5-[(5-phospho-beta-D-ribosylamino)methylideneamino]imidazole-4-carboxamide = 5-[(5-phospho-1-deoxy-D-ribulos-1-ylimino)methylamino]-1-(5-phospho-beta-D-ribosyl)imidazole-4-carboxamide [RHEA:15469]
Step 5 of 9: imidazole glycerol-phosphate synthase (EC 4.3.2.10). Genes: hisF (SAMN02745912_00335, A0A1M6K9W1)
  5-[(5-phospho-1-deoxy-D-ribulos-1-ylimino)methylamino]-1-(5-phospho-beta-D-ribosyl)imidazole-4-carboxamide + L-glutamine = D-erythro-1-(imidazol-4-yl)glycerol 3-phosphate + 5-amino-1-(5-phospho-beta-D-ribosyl)imidazole-4-carboxamide + L-glutamate + H(+) [RHEA:24793]
Step 5 of 9: imidazole glycerol-phosphate synthase (EC 4.3.2.10); glutaminase (EC 3.5.1.2). Genes: hisH (SAMN02745912_00333, A0A1M6K9J3)
  5-[(5-phospho-1-deoxy-D-ribulos-1-ylimino)methylamino]-1-(5-phospho-beta-D-ribosyl)imidazole-4-carboxamide + L-glutamine = D-erythro-1-(imidazol-4-yl)glycerol 3-phosphate + 5-amino-1-(5-phospho-beta-D-ribosyl)imidazole-4-carboxamide + L-glutamate + H(+) [RHEA:24793]
  L-glutamine + H2O = L-glutamate + NH4(+) [RHEA:15889]
Step 6 of 9: imidazoleglycerol-phosphate dehydratase (EC 4.2.1.19). Genes: hisB (SAMN02745912_00332, A0A1M6K9D0)
  D-erythro-1-(imidazol-4-yl)glycerol 3-phosphate = 3-(imidazol-4-yl)-2-oxopropyl phosphate + H2O [RHEA:11040]
Step 7 of 9: histidinol-phosphate transaminase (EC 2.6.1.9). Genes: hisC (SAMN02745912_00211, A0A1M6K1L6), hisC (SAMN02745912_00331, A0A1M6K9H7)
  L-histidinol phosphate + 2-oxoglutarate = 3-(imidazol-4-yl)-2-oxopropyl phosphate + L-glutamate [RHEA:23744]
Step 8 of 9: histidinol-phosphatase (EC 3.1.3.15). Genes: SAMN02745912_00302 (A0A1M6K7D8)
  L-histidinol phosphate + H2O = L-histidinol + phosphate [RHEA:14465]
Step 9 of 9: histidinol dehydrogenase (EC 1.1.1.23). Genes: hisD (SAMN02745912_00330, A0A1M6K9A3)
  L-histidinol + 2 NAD(+) + H2O = L-histidine + 2 NADH + 3 H(+) [RHEA:20641]

Not placed at a step:
Other members. Genes: hisZ (SAMN02745912_00328, A0A1M6K969)
